External stimuli response > virus > tobamovirus multiplication > replication host factor (TOM2A)
Utricularia gibba, MapMan bin assignment (PLAZA 5.0)

Identifier: 26.11.2.2
Parent bin: External stimuli response > virus > tobamovirus multiplication

Genes assigned to this bin (1):
- unitig_744.g24313
